Malonyl-CoA biosynthesis in Anaerosphaera aminiphila DSM 21120

Class: Lipid metabolism. Proteins placed by automatic annotation (unreviewed entries).

Sub-pathway: malonyl-CoA from acetyl-CoA
Step 1 of 1: biotin carboxylase (EC 6.3.4.14). Genes: SAMN02745245_01633 (A0A1M5U2P0)
  N(6)-biotinyl-L-lysyl-[protein] + hydrogencarbonate + ATP = N(6)-carboxybiotinyl-L-lysyl-[protein] + ADP + phosphate + H(+) [RHEA:13501]
Step 1 of 1: acetyl-CoA carboxytransferase (EC 2.1.3.15). Genes: accD (SAMN02745245_01632, A0A1M5U1R3), accA (SAMN02745245_01631, A0A1M5U2J5)
  N(6)-carboxybiotinyl-L-lysyl-[protein] + acetyl-CoA = N(6)-biotinyl-L-lysyl-[protein] + malonyl-CoA [RHEA:54728]
